Regulon: BGIOSGA029508 targets
Species: Oryza sativa Indica Group
Database: PlantRegMap
Method: promoter scan with the factor's binding motif, no further support

Genes with the motif in their promoter (328):
BGIOSGA027898, BGIOSGA009470, BGIOSGA015534, BGIOSGA037694, BGIOSGA015052, BGIOSGA028249, BGIOSGA013443, BGIOSGA012018, BGIOSGA025827, BGIOSGA034029, BGIOSGA022433, BGIOSGA034775, BGIOSGA000233, BGIOSGA021323, BGIOSGA015894, BGIOSGA002359, BGIOSGA033267, BGIOSGA034001, BGIOSGA033545, BGIOSGA000761, BGIOSGA035835, BGIOSGA012044, BGIOSGA032078, BGIOSGA013831, BGIOSGA029936,
BGIOSGA006364, BGIOSGA010138, BGIOSGA022685, BGIOSGA029315, BGIOSGA034476, BGIOSGA037895, BGIOSGA023047, BGIOSGA025984, BGIOSGA024388, BGIOSGA013343, BGIOSGA005646, BGIOSGA030769, BGIOSGA038229, BGIOSGA021885, BGIOSGA009858, BGIOSGA011481, BGIOSGA018808, BGIOSGA006975, BGIOSGA036743, BGIOSGA034574, BGIOSGA016476, BGIOSGA022486, BGIOSGA025878, BGIOSGA008391, BGIOSGA029950,
BGIOSGA014672, BGIOSGA034221, BGIOSGA033082, BGIOSGA034422, BGIOSGA037908, BGIOSGA033379, BGIOSGA011799, BGIOSGA011755, BGIOSGA036686, BGIOSGA023649, BGIOSGA040703, BGIOSGA025819, BGIOSGA030269, BGIOSGA037055, BGIOSGA002649, BGIOSGA025515, BGIOSGA025688, BGIOSGA013630, BGIOSGA009757, BGIOSGA010247, BGIOSGA036938, BGIOSGA028132, BGIOSGA003835, BGIOSGA003123, BGIOSGA022578,
BGIOSGA003853, BGIOSGA035056, BGIOSGA024128, BGIOSGA030250, BGIOSGA023042, BGIOSGA015797, BGIOSGA006598, BGIOSGA003302, BGIOSGA008398, BGIOSGA027441, BGIOSGA031498, BGIOSGA016373, BGIOSGA001646, BGIOSGA034443, BGIOSGA017991, BGIOSGA013659, BGIOSGA007706, BGIOSGA001471, BGIOSGA015589, BGIOSGA006791, BGIOSGA021701, BGIOSGA001582, BGIOSGA027930, BGIOSGA008196, BGIOSGA023947,
BGIOSGA020521, BGIOSGA012151, BGIOSGA029952, BGIOSGA038163, BGIOSGA009614, BGIOSGA005457, BGIOSGA001723, BGIOSGA036829, BGIOSGA010517, BGIOSGA022651, BGIOSGA004999, BGIOSGA040478, BGIOSGA031672, BGIOSGA019765, BGIOSGA038872, BGIOSGA033030, BGIOSGA034564, BGIOSGA025421, BGIOSGA010084, BGIOSGA026999, BGIOSGA007078, BGIOSGA017265, BGIOSGA029074, BGIOSGA000690, BGIOSGA017125,
BGIOSGA012304, BGIOSGA027817, BGIOSGA035916, BGIOSGA031053, BGIOSGA006909, BGIOSGA006798, BGIOSGA022594, BGIOSGA011173, BGIOSGA034729, BGIOSGA008851, BGIOSGA010033, BGIOSGA025042, BGIOSGA027630, BGIOSGA029636, BGIOSGA037280, BGIOSGA012751, BGIOSGA038696, BGIOSGA024852, BGIOSGA034394, BGIOSGA006650, BGIOSGA001309, BGIOSGA008977, BGIOSGA027214, BGIOSGA010098, BGIOSGA013441,
BGIOSGA036828, BGIOSGA020319, BGIOSGA033333, BGIOSGA004030, BGIOSGA035087, BGIOSGA013271, BGIOSGA019598, BGIOSGA002225, BGIOSGA021834, BGIOSGA018425, BGIOSGA033124, BGIOSGA034095, BGIOSGA017084, BGIOSGA022684, BGIOSGA034011, BGIOSGA030938, BGIOSGA017748, BGIOSGA026658, BGIOSGA018579, BGIOSGA027899, BGIOSGA025121, BGIOSGA031310, BGIOSGA007977, BGIOSGA022385, BGIOSGA038786,
BGIOSGA040160, BGIOSGA034709, BGIOSGA009503, BGIOSGA033293, BGIOSGA018278, BGIOSGA036933, BGIOSGA004023, BGIOSGA015910, BGIOSGA025138, BGIOSGA009127, BGIOSGA017712, BGIOSGA015393, BGIOSGA030653, BGIOSGA036282, BGIOSGA037619, BGIOSGA010482, BGIOSGA036927, BGIOSGA023040, BGIOSGA023194, BGIOSGA022135, BGIOSGA027950, BGIOSGA025151, BGIOSGA020273, BGIOSGA015408, BGIOSGA038041,
BGIOSGA034889, BGIOSGA031602, BGIOSGA002903, BGIOSGA019270, BGIOSGA003441, BGIOSGA006291, BGIOSGA038431, BGIOSGA028403, BGIOSGA031210, BGIOSGA022123, BGIOSGA019391, BGIOSGA035582, BGIOSGA000961, BGIOSGA023972, BGIOSGA013216, BGIOSGA011342, BGIOSGA037327, BGIOSGA026282, BGIOSGA013621, BGIOSGA002825, BGIOSGA026875, BGIOSGA011451, BGIOSGA011780, BGIOSGA012800, BGIOSGA037143,
BGIOSGA032148, BGIOSGA006725, BGIOSGA002257, BGIOSGA018806, BGIOSGA012614, BGIOSGA013875, BGIOSGA007447, BGIOSGA036208, BGIOSGA001031, BGIOSGA035031, BGIOSGA036520, BGIOSGA026240, BGIOSGA031970, BGIOSGA001199, BGIOSGA035220, BGIOSGA021461, BGIOSGA025280, BGIOSGA010697, BGIOSGA014482, BGIOSGA025061, BGIOSGA010121, BGIOSGA015566, BGIOSGA000963, BGIOSGA008145, BGIOSGA007943,
BGIOSGA006724, BGIOSGA015949, BGIOSGA029531, BGIOSGA024616, BGIOSGA003694, BGIOSGA010455, BGIOSGA011384, BGIOSGA015186, BGIOSGA001725, BGIOSGA038198, BGIOSGA004078, BGIOSGA019373, BGIOSGA022188, BGIOSGA036192, BGIOSGA026729, BGIOSGA036923, BGIOSGA036852, BGIOSGA009365, BGIOSGA024744, BGIOSGA025555, BGIOSGA036262, BGIOSGA009258, BGIOSGA030116, BGIOSGA032270, BGIOSGA029049,
BGIOSGA029439, BGIOSGA018271, BGIOSGA022574, BGIOSGA004768, BGIOSGA017884, BGIOSGA018187, BGIOSGA008085, BGIOSGA011844, BGIOSGA032147, BGIOSGA028335, BGIOSGA012478, BGIOSGA005324, BGIOSGA010779, BGIOSGA005181, BGIOSGA037797, BGIOSGA004542, BGIOSGA003578, BGIOSGA039876, BGIOSGA001477, BGIOSGA028107, BGIOSGA037973, BGIOSGA030682, BGIOSGA034060, BGIOSGA008676, BGIOSGA033942,
BGIOSGA017980, BGIOSGA021156, BGIOSGA036539, BGIOSGA007893, BGIOSGA019252, BGIOSGA019491, BGIOSGA025144, BGIOSGA029474, BGIOSGA034398, BGIOSGA023987, BGIOSGA034925, BGIOSGA037487, BGIOSGA005116, BGIOSGA038697, BGIOSGA017987, BGIOSGA016039, BGIOSGA034501, BGIOSGA024338, BGIOSGA009685, BGIOSGA006619, BGIOSGA037901, BGIOSGA030574, BGIOSGA009173, BGIOSGA022184, BGIOSGA011885,
BGIOSGA025417, BGIOSGA037144, BGIOSGA021296
